Pathway: Phosphatidylinositol signaling system - Struthio camelus australis (South African ostrich)
KEGG pathway scam04070
Organism: Struthio camelus australis (South African ostrich) (Eukaryotes > Animals > Birds > Palaeognathae)
The steps and any description are KEGG's general ones. This genome's genes are matched to them by orthology.
Class: Environmental Information Processing > Signal transduction

## Reactions
- 1D-myo-Inositol 3-phosphate => myo-Inositol. 1D-myo-Inositol 3-phosphate + H2O <=> myo-Inositol + Orthophosphate (R01187, EC 3.1.3.25). Catalysed by myo-inositol-1(or 4)-monophosphatase: IMPA1 (104153549), IMPA2 (104151300).
- 1-Phosphatidyl-D-myo-inositol => 1,2-Diacyl-sn-glycerol + Inositol 1-phosphate. 1-Phosphatidyl-D-myo-inositol + H2O <=> Inositol 1-phosphate + 1,2-Diacyl-sn-glycerol (R03332, EC 3.1.4.11). Catalysed by phosphatidylinositol phospholipase C, gamma-1: 104142512, PLCG1 (104141709); phosphatidylinositol phospholipase C, delta: PLCD1 (104150764), PLCD4 (104153717), PLCD3 (104150877); phosphatidylinositol phospholipase C, beta: PLCB1 (104143465), PLCB4 (104143466), PLCB2 (104141500); phosphatidylinositol phospholipase C, gamma-2: PLCG2 (104149338); phosphatidylinositol phospholipase C, epsilon: PLCE1 (104145982); phosphatidylinositol phospholipase C, zeta: PLCZ1 (104142146).
- Inositol 1-phosphate => myo-Inositol. Inositol 1-phosphate + H2O <=> myo-Inositol + Orthophosphate (R01185, EC 3.1.3.25). Catalysed by myo-inositol-1(or 4)-monophosphatase: IMPA1, IMPA2.
- 1,2-Diacyl-sn-glycerol => Phosphatidate. ATP + 1,2-Diacyl-sn-glycerol <=> ADP + Phosphatidate (R02240, EC 2.7.1.107). Catalysed by diacylglycerol kinase (ATP): DGKH (104142485), DGKQ (104145881), DGKZ (104150369), DGKE (104146815), DGKB (104147895), DGKI (104147315), 104149489, 104137811, DGKD (104140760).
- Phosphatidate => CDP-diacylglycerol. CTP + Phosphatidate <=> Diphosphate + CDP-diacylglycerol (R01799, EC 2.7.7.41). Catalysed by phosphatidate cytidylyltransferase: CDS1 (104145187), CDS2 (104140546).
- 1-Phosphatidyl-D-myo-inositol => 1-Phosphatidyl-1D-myo-inositol 4-phosphate. ATP + 1-Phosphatidyl-D-myo-inositol <=> ADP + 1-Phosphatidyl-1D-myo-inositol 4-phosphate (R03361, EC 2.7.1.67). Catalysed by phosphatidylinositol 4-kinase A: PI4KA (104138873); phosphatidylinositol 4-kinase type 2: PI4K2B (104143052), PI4K2A (104138147); phosphatidylinositol 4-kinase B: PI4KB (104139506).
- 1-Phosphatidyl-1D-myo-inositol 4-phosphate => 1-Phosphatidyl-D-myo-inositol 4,5-bisphosphate. ATP + 1-Phosphatidyl-1D-myo-inositol 4-phosphate <=> ADP + 1-Phosphatidyl-D-myo-inositol 4,5-bisphosphate (R03469, EC 2.7.1.68). Catalysed by 1-phosphatidylinositol-4-phosphate 5-kinase: PIP5K1B (104142233), PIP5K1C (104140863), PIP5K1A (104139543).
- 1-Phosphatidyl-D-myo-inositol 4,5-bisphosphate => D-myo-Inositol 1,4,5-trisphosphate + 1,2-Diacyl-sn-glycerol. 1-Phosphatidyl-D-myo-inositol 4,5-bisphosphate + H2O <=> D-myo-Inositol 1,4,5-trisphosphate + 1,2-Diacyl-sn-glycerol (R03435, EC 3.1.4.11). Catalysed by phosphatidylinositol phospholipase C, gamma-1: 104142512, PLCG1; phosphatidylinositol phospholipase C, delta: PLCD1, PLCD4, PLCD3; phosphatidylinositol phospholipase C, beta: PLCB1, PLCB4, PLCB2; phosphatidylinositol phospholipase C, gamma-2: PLCG2; phosphatidylinositol phospholipase C, epsilon: PLCE1; phosphatidylinositol phospholipase C, zeta: PLCZ1.
- D-myo-Inositol 1,4,5-trisphosphate => 1D-myo-Inositol 1,4-bisphosphate. D-myo-Inositol 1,4,5-trisphosphate + H2O <=> 1D-myo-Inositol 1,4-bisphosphate + Orthophosphate (R03394, EC 3.1.3.56). Catalysed by inositol polyphosphate 5-phosphatase INPP5A: INPP5A (104141318).
- myo-Inositol 4-phosphate => myo-Inositol. myo-Inositol 4-phosphate + H2O <=> myo-Inositol + Orthophosphate (R01186, EC 3.1.3.25). Catalysed by myo-inositol-1(or 4)-monophosphatase: IMPA1, IMPA2.
- D-myo-Inositol 1,4,5-trisphosphate => 1D-myo-Inositol 1,3,4,5-tetrakisphosphate. ATP + D-myo-Inositol 1,4,5-trisphosphate <=> ADP + 1D-myo-Inositol 1,3,4,5-tetrakisphosphate (R03433, EC 2.7.1.127). Catalysed by 1D-myo-inositol-triphosphate 3-kinase: ITPKA (104150396).
- 1D-myo-Inositol 1,3,4,5-tetrakisphosphate => 1D-myo-Inositol 1,3,4-trisphosphate. 1D-myo-Inositol 1,3,4,5-tetrakisphosphate + H2O <=> 1D-myo-Inositol 1,3,4-trisphosphate + Orthophosphate (R03430, EC 3.1.3.56). Catalysed by inositol polyphosphate 5-phosphatase INPP5A: INPP5A.
- 1D-myo-Inositol 1,3,4-trisphosphate => 1D-myo-Inositol 1,3,4,6-tetrakisphosphate. ATP + 1D-myo-Inositol 1,3,4-trisphosphate <=> ADP + 1D-myo-Inositol 1,3,4,6-tetrakisphosphate (R03429, EC 2.7.1.159). Catalysed by inositol-1,3,4-trisphosphate 5/6-kinase / inositol-tetrakisphosphate 1-kinase: ITPK1 (104153805).
- 1D-myo-Inositol 1,3,4,6-tetrakisphosphate => 1D-myo-Inositol 1,3,4,5,6-pentakisphosphate. ATP + 1D-myo-Inositol 1,3,4,6-tetrakisphosphate <=> ADP + 1D-myo-Inositol 1,3,4,5,6-pentakisphosphate (R03478, EC 2.7.1.140). Catalysed by inositol-polyphosphate multikinase: IPMK (104144912).
- 1D-myo-Inositol 1,3,4,5,6-pentakisphosphate => Phytic acid. Phytic acid + ADP <=> 1D-myo-Inositol 1,3,4,5,6-pentakisphosphate + ATP (R05202, EC 2.7.1.158). Catalysed by inositol-pentakisphosphate 2-kinase: IPPK (104152680).
- Phytic acid => 1-Diphosinositol pentakisphosphate. ATP + Phytic acid <=> ADP + 1-Diphosinositol pentakisphosphate (R05799, EC 2.7.4.24). Catalysed by inositol-hexakisphosphate/diphosphoinositol-pentakisphosphate 1-kinase: PPIP5K2 (104140161), PPIP5K1 (104141028).
- 1-Diphosinositol pentakisphosphate => 1D-myo-Inositol 1,5-bis(diphosphate) 2,3,4,6-tetrakisphosphate. ATP + 1-Diphosinositol pentakisphosphate <=> ADP + 1D-myo-Inositol 1,5-bis(diphosphate) 2,3,4,6-tetrakisphosphate (R10548, EC 2.7.4.21). Catalysed by inositol-hexakisphosphate 5-kinase: IP6K2 (104152747), IP6K1 (104147843), IP6K3 (104142093).
- Phytic acid => 5-PP-InsP5. ATP + Phytic acid <=> ADP + 5-PP-InsP5 (R09087, EC 2.7.4.21). Catalysed by inositol-hexakisphosphate 5-kinase: IP6K2, IP6K1, IP6K3.
- 5-PP-InsP5 => 1D-myo-Inositol 1,5-bis(diphosphate) 2,3,4,6-tetrakisphosphate. ATP + 5-PP-InsP5 <=> ADP + 1D-myo-Inositol 1,5-bis(diphosphate) 2,3,4,6-tetrakisphosphate (R08964, EC 2.7.4.24). Catalysed by inositol-hexakisphosphate/diphosphoinositol-pentakisphosphate 1-kinase: PPIP5K2, PPIP5K1.
- 1D-myo-Inositol 1,3,4-trisphosphate => D-myo-Inositol 1,3-bisphosphate. 1D-myo-Inositol 1,3,4-trisphosphate + H2O <=> D-myo-Inositol 1,3-bisphosphate + Orthophosphate (R10950, EC 3.1.3.66). Catalysed by inositol polyphosphate-4-phosphatase: INPP4B (104153384), INPP4A (104138663).
- D-myo-Inositol 1,3-bisphosphate => Inositol 1-phosphate. D-myo-Inositol 1,3-bisphosphate + H2O <=> Inositol 1-phosphate + Orthophosphate (R03330, EC 3.1.3.64). Catalysed by myotubularin: MTM1 (104142200).
- 1D-myo-Inositol 1,3,4,5-tetrakisphosphate => 1D-myo-Inositol 1,3,4,5,6-pentakisphosphate. ATP + 1D-myo-Inositol 1,3,4,5-tetrakisphosphate <=> ADP + 1D-myo-Inositol 1,3,4,5,6-pentakisphosphate (R10953, EC 2.7.1.151). Catalysed by inositol-polyphosphate multikinase: IPMK.
- D-myo-Inositol 1,4,5-trisphosphate => 1D-myo-Inositol 1,4,5,6-tetrakisphosphate. ATP + D-myo-Inositol 1,4,5-trisphosphate <=> ADP + 1D-myo-Inositol 1,4,5,6-tetrakisphosphate (R05800, EC 2.7.1.151). Catalysed by inositol-polyphosphate multikinase: IPMK.
- 1D-myo-Inositol 1,4,5,6-tetrakisphosphate => 1D-myo-Inositol 1,3,4,5,6-pentakisphosphate. ATP + 1D-myo-Inositol 1,4,5,6-tetrakisphosphate <=> ADP + 1D-myo-Inositol 1,3,4,5,6-pentakisphosphate (R05801, EC 2.7.1.151). Catalysed by inositol-polyphosphate multikinase: IPMK.
- 1-Phosphatidyl-D-myo-inositol 4,5-bisphosphate => 1-Phosphatidyl-1D-myo-inositol 4-phosphate. 1-Phosphatidyl-D-myo-inositol 4,5-bisphosphate + H2O <=> 1-Phosphatidyl-1D-myo-inositol 4-phosphate + Orthophosphate (R04404, EC 3.1.3.36). Catalysed by inositol polyphosphate 5-phosphatase INPP5B/F: 104151541, OCRL (104142879); inositol polyphosphate 5-phosphatase INPP5E: INPP5E (104138228); synaptojanin: SYNJ2 (104152029), SYNJ1 (104139458).
- 1-Phosphatidyl-1D-myo-inositol 4-phosphate => 1-Phosphatidyl-1D-myo-inositol 3,4-bisphosphate. ATP + 1-Phosphatidyl-1D-myo-inositol 4-phosphate <=> ADP + 1-Phosphatidyl-1D-myo-inositol 3,4-bisphosphate (R05795, EC 2.7.1.154). Catalysed by phosphatidylinositol-4-phosphate 3-kinase: 104140411, PIK3C2G (104142145); phosphoinositide-3-kinase regulatory subunit alpha/beta/delta: PIK3R2 (104145800), PIK3R1 (104152968), PIK3R3 (104147993).
- 1-Phosphatidyl-1D-myo-inositol 3,4-bisphosphate => 1-Phosphatidyl-1D-myo-inositol 3-phosphate. D-myo-Inositol 3,4-bisphosphate + H2O <=> 1D-myo-Inositol 3-phosphate + Orthophosphate (R04372, EC 3.1.3.66). Catalysed by inositol polyphosphate-4-phosphatase: INPP4B, INPP4A.
- 1-Phosphatidyl-1D-myo-inositol 3-phosphate => 1-Phosphatidyl-D-myo-inositol. 1-Phosphatidyl-1D-myo-inositol 3-phosphate + H2O <=> 1-Phosphatidyl-D-myo-inositol + Orthophosphate (R03363, EC 3.1.3.64, 3.1.3.67). Catalysed by myotubularin: MTM1; phosphatidylinositol-3,4,5-trisphosphate 3-phosphatase and dual-specificity protein phosphatase PTEN: PTEN (104144083).
- 1-Phosphatidyl-D-myo-inositol => 1-Phosphatidyl-1D-myo-inositol 3-phosphate. ATP + 1-Phosphatidyl-D-myo-inositol <=> ADP + 1-Phosphatidyl-1D-myo-inositol 3-phosphate (R03362, EC 2.7.1.137, 2.7.1.154). Catalysed by phosphatidylinositol 3-kinase: PIK3C3 (104138510); phosphatidylinositol-4-phosphate 3-kinase: 104140411, PIK3C2G; phosphoinositide-3-kinase regulatory subunit alpha/beta/delta: PIK3R2, PIK3R1, PIK3R3.
- 1-Phosphatidyl-1D-myo-inositol 3-phosphate => 1-Phosphatidyl-1D-myo-inositol 3,5-bisphosphate. ATP + 1-Phosphatidyl-1D-myo-inositol 3-phosphate <=> ADP + 1-Phosphatidyl-1D-myo-inositol 3,5-bisphosphate (R05802, EC 2.7.1.150). Catalysed by 1-phosphatidylinositol-3-phosphate 5-kinase: PIKFYVE (104153008).
- 1-Phosphatidyl-1D-myo-inositol 3,5-bisphosphate => 1-Phosphatidyl-1D-myo-inositol 5-phosphate. 1-Phosphatidyl-1D-myo-inositol 3,5-bisphosphate + H2O <=> 1-Phosphatidyl-1D-myo-inositol 5-phosphate + Orthophosphate (R10928, EC 3.1.3.95). Catalysed by myotubularin: MTM1; myotubularin-related protein 1/2: MTMR2 (104154001), MTMR1 (104142199); myotubularin-related protein 3/4: MTMR4 (104146226), MTMR3 (104141131); myotubularin-related protein 6/7/8: MTMR6 (104151653), MTMR8 (104150952), MTMR7 (104138344); myotubularin-related protein 14: MTMR14 (104140525).
- 1-Phosphatidyl-1D-myo-inositol 5-phosphate => 1-Phosphatidyl-D-myo-inositol 4,5-bisphosphate. ATP + 1-Phosphatidyl-1D-myo-inositol 5-phosphate <=> ADP + 1-Phosphatidyl-D-myo-inositol 4,5-bisphosphate (R05803, EC 2.7.1.149). Catalysed by 1-phosphatidylinositol-5-phosphate 4-kinase: PIP4K2B (104148081), PIP4K2C (104148650), PIP4K2A (104143267).
- 1-Phosphatidyl-D-myo-inositol 4,5-bisphosphate => Phosphatidylinositol-3,4,5-trisphosphate. ATP + 1-Phosphatidyl-D-myo-inositol 4,5-bisphosphate <=> ADP + Phosphatidylinositol-3,4,5-trisphosphate (R04545, EC 2.7.1.153). Catalysed by phosphatidylinositol-4,5-bisphosphate 3-kinase catalytic subunit alpha/beta/delta: PIK3CA (104149966), PIK3CB (104143574), PIK3CD (104141884); phosphoinositide-3-kinase regulatory subunit alpha/beta/delta: PIK3R2, PIK3R1, PIK3R3.
- Phosphatidylinositol-3,4,5-trisphosphate => 1-Phosphatidyl-D-myo-inositol 4,5-bisphosphate. Phosphatidylinositol-3,4,5-trisphosphate + H2O <=> 1-Phosphatidyl-D-myo-inositol 4,5-bisphosphate + Orthophosphate (R04513, EC 3.1.3.67). Catalysed by phosphatidylinositol-3,4,5-trisphosphate 3-phosphatase and dual-specificity protein phosphatase PTEN: PTEN.
- 1-Phosphatidyl-D-myo-inositol 4,5-bisphosphate => 1-Phosphatidyl-1D-myo-inositol 5-phosphate. 1-Phosphatidyl-D-myo-inositol 4,5-bisphosphate + H2O <=> 1-Phosphatidyl-1D-myo-inositol 5-phosphate + Orthophosphate (R08981, EC 3.1.3.78). Catalysed by phosphatidylinositol-4,5-bisphosphate 4-phosphatase: TMEM55A (104143960).
- Phosphatidylinositol-3,4,5-trisphosphate => 1-Phosphatidyl-1D-myo-inositol 3,4-bisphosphate. Phosphatidylinositol-3,4,5-trisphosphate + H2O <=> 1-Phosphatidyl-1D-myo-inositol 3,4-bisphosphate + Orthophosphate (R09827, EC 3.1.3.36, 3.1.3.86). Catalysed by inositol polyphosphate 5-phosphatase INPP5B/F: 104151541, OCRL; phosphatidylinositol-3,4,5-trisphosphate 5-phosphatase 1: INPP5D (104140767); phosphatidylinositol-3,4,5-trisphosphate 5-phosphatase 2: INPPL1 (104152364); inositol polyphosphate 5-phosphatase INPP5E: INPP5E; synaptojanin: SYNJ2, SYNJ1.
- 1-Phosphatidyl-1D-myo-inositol 3,4-bisphosphate => 1-Phosphatidyl-1D-myo-inositol 4-phosphate. 1-Phosphatidyl-1D-myo-inositol 3,4-bisphosphate + H2O <=> 1-Phosphatidyl-1D-myo-inositol 4-phosphate + Orthophosphate (R06875, EC 3.1.3.64). Catalysed by myotubularin: MTM1.
- 1-Phosphatidyl-1D-myo-inositol 4-phosphate => 1,2-Diacyl-sn-glycerol + 1D-myo-Inositol 1,4-bisphosphate. 1-Phosphatidyl-1D-myo-inositol 4-phosphate + H2O <=> 1D-myo-Inositol 1,4-bisphosphate + 1,2-Diacyl-sn-glycerol (R10952, EC 3.1.4.11). Catalysed by phosphatidylinositol phospholipase C, gamma-1: 104142512, PLCG1; phosphatidylinositol phospholipase C, delta: PLCD1, PLCD4, PLCD3; phosphatidylinositol phospholipase C, beta: PLCB1, PLCB4, PLCB2; phosphatidylinositol phospholipase C, gamma-2: PLCG2; phosphatidylinositol phospholipase C, epsilon: PLCE1; phosphatidylinositol phospholipase C, zeta: PLCZ1.
- 1-Phosphatidyl-1D-myo-inositol 4-phosphate => 1-Phosphatidyl-D-myo-inositol. 1-Phosphatidyl-1D-myo-inositol 4-phosphate + H2O <=> 1-Phosphatidyl-D-myo-inositol + Orthophosphate (R11680, EC 3.1.3.-). Catalysed by phosphatidylinositol 4-phosphatase: SACM1L (104152555); phosphatidylinositol 4-phosphatase: INPP5F (104140075).
- 1-Phosphatidyl-D-myo-inositol => 1-Phosphatidyl-1D-myo-inositol 5-phosphate. ATP + 1-Phosphatidyl-D-myo-inositol <=> ADP + 1-Phosphatidyl-1D-myo-inositol 5-phosphate (R10951, EC 2.7.1.150). Catalysed by 1-phosphatidylinositol-3-phosphate 5-kinase: PIKFYVE.

## Other genes on the map
- IMPAD1 (104143209): inositol monophosphatase 3 [K15759; EC 3.1.3.7]
- ITPR1 (104153263): inositol 1,4,5-trisphosphate receptor type 1 [K04958]
- ITPR2 (104154123): inositol 1,4,5-trisphosphate receptor type 2 [K04959]
- ITPR3 (104142092): LOW QUALITY PROTEIN: inositol 1,4,5-trisphosphate receptor type 3 [K04960]
- PRKCA (104146830): protein kinase C alpha type [K02677; EC 2.7.11.13]
- PRKCB (104139169): protein kinase C beta type [K19662; EC 2.7.11.13]
- CALM2 (104144979): calmodulin [K02183]
- CALM1 (104153787): LOW QUALITY PROTEIN: calmodulin [K02183]
- CALML4 (104139217): calmodulin-like protein 4 isoform X1 [K02183]
